Gamma-glutamyl cycle

Organism: Triticum turgidum
Source: Plant Reactome R-TTU-1119342

Inferred computationally, by protein orthology, from the curated rice pathway; names of forms and residue numbers follow that pathway's proteins.

Parent pathway: Cofactor biosyntheses

Steps in order:

1. 5-oxoprolinase (ATP-hydrolysing)
Reaction: OPRO + H2O + ATP -> L-Glu + Pi + ADP
Compartment: cytosol
Catalyst: Homologues of Putative 5-oxoprolinase (LOC_Os01g73514), 5-oxoprolinase (ATP-hydrolyzing) activity (EC 3.5.2.9)
Where:
  OPRO = 5-oxo-L-prolinate
  L-Glu = L-glutamate(1-)
  Homologues of Putative 5-oxoprolinase (LOC_Os01g73514) = any of TRITD6Av1G189810, TRITD6Bv1G180190
Next: step 2

2. Glutamate--cysteine ligase
Reaction: L-Cys + L-Glu + ATP -> gGluCys + Pi + ADP
Compartment: cytosol
Catalyst: Homologues of glutamate--cysteine ligase (LOC_OS05G03820.1), glutamate-cysteine ligase activity (EC 6.3.2.2)
Where:
  L-Cys = L-cysteine zwitterion
  gGluCys = L-gamma-glutamyl-L-cysteinate(1-)
  Homologues of glutamate--cysteine ligase (LOC_OS05G03820.1) = any of TRITD1Bv1G032230, TRITD1Av1G024580
Next: step 3

3. glutathione synthetase
Reaction: gGluCys + ATP + Gly -> GSH + Pi + ADP
Compartment: cytosol
Catalyst: Glutathione synthase., glutathione synthase activity (EC 6.3.2.3)
Where:
  Gly = glycine zwitterion
  GSH = glutathionate(1-)
  Glutathione synthase. = any of Homologues of glutathione synthetase (LOC_OS12G34380.1), Homologues of glutathione synthetase (LOC_OS11G42350.1), Homologues of glutathione synthetase (LOC_OS12G16200.1)
  Homologues of glutathione synthetase (LOC_OS12G34380.1) = any of TRITD5Av1G055860, TRITD5Bv1G050320
  Homologues of glutathione synthetase (LOC_OS11G42350.1) = any of TRITD6Bv1G061230, TRITD6Av1G048900
  Homologues of glutathione synthetase (LOC_OS12G16200.1) = any of TRITD7Bv1G185770, TRITD7Av1G237210

Members (10): TRITD1Av1G024580, TRITD1Bv1G032230, TRITD5Av1G055860, TRITD5Bv1G050320, TRITD6Av1G048900, TRITD6Av1G189810, TRITD6Bv1G061230, TRITD6Bv1G180190, TRITD7Av1G237210, TRITD7Bv1G185770